MapMan bin: Protein biosynthesis > ribosome biogenesis > large ribosomal subunit (LSU) > LSU proteome > component RPL37
Species: Elaeis guineensis
Database: MapMan bin assignment (PLAZA 5.0)
Identifier: 17.1.2.1.39
Parent bin: Protein biosynthesis > ribosome biogenesis > large ribosomal subunit (LSU) > LSU proteome

Genes assigned to this bin (1):
- p5.00_sc00083_p0060
